ADP-L-glycero-beta-D-manno-heptose biosynthesis in Aeromonas sobria

Class: Nucleotide-sugar biosynthesis. Proteins placed by automatic annotation (unreviewed entries).

Sub-pathway: ADP-L-glycero-beta-D-manno-heptose from D-glycero-beta-D-manno-heptose 7-phosphate
Step 1 of 4: D-glycero-beta-D-manno-heptose-7-phosphate kinase (EC 2.7.1.167); D-glycero-beta-D-manno-heptose 1-phosphate adenylyltransferase (EC 2.7.7.70). Genes: hldE (CJP16_19080, A0A2N3IQV2)
  D-glycero-beta-D-manno-heptose 7-phosphate + ATP = D-glycero-beta-D-manno-heptose 1,7-bisphosphate + ADP + H(+) [RHEA:27473]
  D-glycero-beta-D-manno-heptose 1-phosphate + ATP + H(+) = ADP-D-glycero-beta-D-manno-heptose + diphosphate [RHEA:27465]
Step 4 of 4: ADP-glyceromanno-heptose 6-epimerase (EC 5.1.3.20). Genes: hldD (CJP16_21590, A0A2N3IN53)
  ADP-D-glycero-beta-D-manno-heptose = ADP-L-glycero-beta-D-manno-heptose [RHEA:17577]
